Rap1 signaling pathway - Petaurus breviceps papuanus (sugar glider)
KEGG pathway pbrv04015
Organism: Petaurus breviceps papuanus (sugar glider) (Eukaryotes > Animals > Mammals > other Metatheria)
Derived from the reference map by orthology, which does not show that the pathway is active here.
Class: Environmental Information Processing > Signal transduction

Rap1 is a small GTPase that controls diverse processes, such as cell adhesion, cell-cell junction formation and cell polarity. Like all G proteins, Rap1 cycles between an inactive GDP-bound and an active GTP-bound conformation. A variety of extracellular signals control this cycle through the regulation of several unique guanine nucleotide exchange factors (GEFs) and GTPase activating proteins (GAPs). Rap1 plays a dominant role in the control of cell-cell and cell-matrix interactions by regulating the function of integrins and other adhesion molecules in various cell types. Rap1 also regulates MAP kinase (MAPK) activity in a manner highly dependent on the context of cell types.

Interactions and regulation (reference wiring, genes placed by orthology):
* DRD2/CNR1 activates GNAI3 group (GNAI3, GNAI2, GNAO1, 138175881 [GNAI], 138176031 [GNAI]).
* Calcium cation binds CALM2 group (CALM2, CALML6, CALM1, CALM3, CALML4, 138165891 [CALM], 138169057 [CALM]).
* CALM2 group activates ADCY1 group (ADCY1, ADCY2, ADCY3, ADCY4, ADCY5, ADCY7, ADCY8, ADCY9).
* ADCY1 group activates 3',5'-Cyclic AMP.
* 3',5'-Cyclic AMP activates RAPGEF3/RAPGEF4.
* RAPGEF3/RAPGEF4 activates RAP1A/RAP1B.
* MRAS inhibits RAPGEF5.
* RAPGEF5 activates RAP1A/RAP1B.
* GDP binds RAP1A/RAP1B.
* DOCK4 activates RAP1A/RAP1B.
* RAP1GAP activates RAP1A/RAP1B.
* RAP1A/RAP1B activates APBB1IP, ARAP3, the complex of SRC + FARP2, the complex of VAV2/VAV1/VAV3 + TIAM1, AFDN, KRIT1, RGS14, RASSF5, PRKD2/PRKD1/PRKD3, BRAF, MAP2K3/MAP2K6, PIK3CB group (PIK3CB, PIK3CD, PIK3CA, PIK3R2, PIK3R1, 138165020 [PIK3R1_2_3], 138165383 [PIK3R1_2_3]) and PLCE1.
* RAP1A/RAP1B inhibits ID1 and RALGDS.
* RALGDS activates RALA/RALB/138169898 [RALA] and RAC1/RAC2/RAC3.
* ID1 inhibits THBS1.
* ARAP3 activates RHOA/138169606 [RHOA].
* RHOA/138169606 [RHOA] activates 138164246 [ACTB_G1]/138167851 [ACTB_G1]/138168839 [ACTB_G1].
* APBB1IP activates TLN1/TLN2, PFN1 group (PFN1, PFN3, PFN4, PFN2) and VASP/ENAH.
* TLN1/TLN2 activates ITGA2B/ITGB3.
* VASP/ENAH activates 138164246 [ACTB_G1]/138167851 [ACTB_G1]/138168839 [ACTB_G1].
* PFN1 group activates 138164246 [ACTB_G1]/138167851 [ACTB_G1]/138168839 [ACTB_G1].
* The complex of SRC + FARP2 activates CDC42.
* CDC42 activates 138164246 [ACTB_G1]/138167851 [ACTB_G1]/138168839 [ACTB_G1] and the complex of PRKCZ/PRKCI + PARD6B/PARD6A/PARD6G + PARD3.
* RASSF5 activates ITGAL group (ITGAL, ITGB2, ITGB1, 138158899 [ITGAM]).
* RGS14 activates ITGAL group.
* KRIT1 activates CTNNB1.
* CTNNB1 activates CDH1.
* AFDN activates CTNND1.
* AFDN inhibits SIPA1.
* SIPA1 activates RAP1A/RAP1B.
* CTNND1 activates CDH1.
* The complex of VAV2/VAV1/VAV3 + TIAM1 activates RAC1/RAC2/RAC3.
* RAC1/RAC2/RAC3 activates the complex of PRKCZ/PRKCI + PARD6B/PARD6A/PARD6G + PARD3.
* PIK3CB group activates AKT3/AKT2/AKT1.
* MAP2K3/MAP2K6 activates MAPK14 group (MAPK14, MAPK13, MAPK11, MAPK12).
* BRAF activates MAP2K1/MAP2K2.
* MAP2K1/MAP2K2 activates MAPK3/MAPK1 by phosphorylation.
* PRKD2/PRKD1/PRKD3 activates ITGAL group.
* F2R group (F2R, F2RL3, P2RY1, LPAR1, LPAR2, LPAR3, LPAR5, ADORA2B, 138153693 [LPAR1], 138141717 [LPAR4]) activates GNAS and 138175163 [GNAQ].
* 138175163 [GNAQ] activates PLCB4 group (PLCB4, PLCB1, PLCB3, PLCB2, 138164108 [PLCB]).
* PLCB4 group activates Diacylglycerol and Calcium cation.
* Calcium cation activates RASGRP2.
* RASGRP2 activates RAP1A/RAP1B.
* Diacylglycerol activates RASGRP3.
* RASGRP3 activates RAP1A/RAP1B.
* GNAS activates ADCY1 group.
* SIPA1L1 activates RAP1A/RAP1B.
* SIPA1L2 activates RAP1A/RAP1B.
* EGF group (EGF, FGF1, FGF2, FGF16, FGF4, FGF3, FGF9, FGF5, FGF10, FGF8, FGF7, FGF6, FGF22, FGF18, FGF20, FGF17, FGF19, FGF21, FGF23, NGF, INS, IGF1, PDGFA, PDGFB, PDGFD, PDGFC, CSF1, KITLG, VEGFB, PGF, VEGFC, VEGFD, ANGPT1, ANGPT2, ANGPT4, EFNA1, EFNA3, EFNA4, EFNA5, EFNA2) activates EGFR group (EGFR, FGFR1, FGFR2, FGFR3, FGFR4, NGFR, INSR, IGF1R, PDGFRA, PDGFRB, CSF1R, KIT, FLT1, FLT4, KDR, MET, TEK, 138167165 [NGFR], 138177215 [FLT1]).
* EGFR group activates PLCB4 group and CRK/CRKL.
* CRK/CRKL activates RAPGEF1.
* RAPGEF1 activates RAP1A/RAP1B.
* CDH1 activates RAPGEF1.
* BCAR1/138163037 [BCAR1] activates CRK/CRKL.
* 138160395 [TRBV] activates LAT.
* LAT activates the complex of LCP2 + SKAP1.
* CTNNB1 activates MAGI1/138176033 [AIP1].
* MAGI1/138176033 [AIP1] activates RAPGEF2/RAPGEF6.
* RAPGEF2/RAPGEF6 activates RAP1A/RAP1B.
* PLCG1 activates Diacylglycerol and Calcium cation.
* Diacylglycerol activates PRKCA/PRKCB/PRKCG.
* PRKCA/PRKCB/PRKCG activates PRKD2/PRKD1/PRKD3.
* PRKD2/PRKD1/PRKD3 activates RAP1A/RAP1B.
* The complex of LCP2 + SKAP1 activates RAP1A/RAP1B.
* GTP binds RAP1A/RAP1B.
* NRAS/RRAS activates BRAF, RAF1 and PLCE1.
* NRAS/RRAS binds GTP.
* RAF1 activates MAP2K1/MAP2K2.

Genes:
* PIK3CB (138142833): phosphatidylinositol-4,5-bisphosphate 3-kinase catalytic subunit alpha/beta/delta [K00922; EC 2.7.1.153]
* PIK3CD (138154225): phosphatidylinositol-4,5-bisphosphate 3-kinase catalytic subunit alpha/beta/delta [K00922; EC 2.7.1.153]
* PIK3CA (138174464): phosphatidylinositol-4,5-bisphosphate 3-kinase catalytic subunit alpha/beta/delta [K00922; EC 2.7.1.153]
* PLCG1 (138142530): phosphatidylinositol phospholipase C, gamma-1 [K01116; EC 3.1.4.11]
* CTNNB1 (138161591): catenin beta 1 [K02105]
* CALM2 (138148815): calmodulin [K02183]
* CALML6 (138153900): calmodulin [K02183]
* CALM1 (138159680): calmodulin [K02183]
* CALM3 (138161973): calmodulin [K02183]
* 138165891: calmodulin [K02183]
* 138169057: calmodulin [K02183]
* CALML4 (138169090): calmodulin [K02183]
* NGF (138162817): nerve growth factor, beta [K02582]
* NGFR (138143169): tumor necrosis factor receptor superfamily member 16 [K02583]
* 138167165: tumor necrosis factor receptor superfamily member 16 [K02583]
* PIK3R2 (138143450): phosphoinositide-3-kinase regulatory subunit alpha/beta/delta [K02649]
* 138165020: phosphoinositide-3-kinase regulatory subunit alpha/beta/delta [K02649]
* 138165383: phosphoinositide-3-kinase regulatory subunit alpha/beta/delta [K02649]
* PIK3R1 (138167502): phosphoinositide-3-kinase regulatory subunit alpha/beta/delta [K02649]
* PRKCA (138152611): (RefSeq) protein kinase C alpha type isoform X1 [K02677; EC 2.7.11.13]
* F2R (138167418): coagulation factor II (thrombin) receptor [K03914]
* DRD2 (138154739): dopamine receptor D2 [K04145]
* F2RL3 (138172346): coagulation factor II (thrombin) receptor-like 3 [K04236]
* PARD3 (138159999): partitioning defective protein 3 [K04237]
* ADORA2B (138162434): adenosine receptor A2b [K04267]
* P2RY1 (138157698): P2Y purinoceptor 1 [K04270]
* 138141717: lysophosphatidic acid receptor 4 [K04275]
* CNR1 (138143843): cannabinoid receptor 1 [K04277]
* 138153693: lysophosphatidic acid receptor 1 [K04289]
* LPAR1 (138160097): lysophosphatidic acid receptor 1 [K04289]
* LPAR2 (138157510): lysophosphatidic acid receptor 2 [K04291]
* LPAR3 (138166171): lysophosphatidic acid receptor 3 [K04294]
* RAPGEF4 (138146498): Rap guanine nucleotide exchange factor 4 [K04351]
* RAP1A (138162251): Ras-related protein Rap-1A [K04353]
* EGF (138170775): epidermal growth factor [K04357]
* FGF16 (138141691): fibroblast growth factor [K04358]
* FGF4 (138144706): fibroblast growth factor [K04358]
* FGF3 (138144733): fibroblast growth factor [K04358]
* FGF9 (138155531): fibroblast growth factor [K04358]
* FGF5 (138164951): fibroblast growth factor [K04358]
* FGF10 (138166852): fibroblast growth factor [K04358]
* FGF8 (138168626): fibroblast growth factor [K04358]
* FGF7 (138168974): fibroblast growth factor [K04358]
* FGF6 (138171929): fibroblast growth factor [K04358]
* FGF22 (138172174): fibroblast growth factor [K04358]
* FGF18 (138172657): fibroblast growth factor [K04358]
* FGF20 (138174521): fibroblast growth factor [K04358]
* FGF17 (138176377): fibroblast growth factor [K04358]
* PDGFA (138158718): platelet-derived growth factor subunit A [K04359]
* EGFR (138157940): (RefSeq) epidermal growth factor receptor [K04361; EC 2.7.10.1]
* FGFR1 (138152113): (RefSeq) fibroblast growth factor receptor 1 isoform X1 [K04362; EC 2.7.10.1]
* PDGFRA (138175015): (RefSeq) platelet-derived growth factor receptor alpha isoform X1 [K04363; EC 2.7.10.1]
* BRAF (138160673): (RefSeq) serine\/threonine-protein kinase B-raf isoform X1 [K04365; EC 2.7.11.1]
* RAF1 (138158036): (RefSeq) RAF proto-oncogene serine\/threonine-protein kinase [K04366; EC 2.7.11.1]
* MAP2K1 (138169106): (RefSeq) dual specificity mitogen-activated protein kinase kinase 1 isoform X1 [K04368; EC 2.7.12.2]
* MAP2K2 (138160244): (RefSeq) dual specificity mitogen-activated protein kinase kinase 2 isoform X1 [K04369; EC 2.7.12.2]
* MAPK3 (138142603): (RefSeq) mitogen-activated protein kinase 3 isoform X1 [K04371; EC 2.7.11.24]
* MAPK1 (138171419): (RefSeq) mitogen-activated protein kinase 1 [K04371; EC 2.7.11.24]
* RAC1 (138158739): Ras-related C3 botulinum toxin substrate 1 [K04392]
* CDC42 (138154061): cell division control protein 42 [K04393]
* MAP2K3 (138158622): (RefSeq) dual specificity mitogen-activated protein kinase kinase 3 isoform X1 [K04432; EC 2.7.12.2]
* MAP2K6 (138152587): (RefSeq) dual specificity mitogen-activated protein kinase kinase 6 isoform X1 [K04433; EC 2.7.12.2]
* CRK (138162485): C-crk adapter molecule crk [K04438]
* CRKL (138171408): C-crk adapter molecule crk [K04438]
* MAPK14 (138150120): (RefSeq) mitogen-activated protein kinase 14 isoform X1 [K04441; EC 2.7.11.24]
* MAPK13 (138150124): (RefSeq) mitogen-activated protein kinase 13 isoform X1 [K04441; EC 2.7.11.24]
* MAPK11 (138173051): (RefSeq) mitogen-activated protein kinase 11 [K04441; EC 2.7.11.24]
* MAPK12 (138173052): (RefSeq) mitogen-activated protein kinase 12 isoform X1 [K04441; EC 2.7.11.24]
* AKT3 (138143237): (RefSeq) RAC-gamma serine\/threonine-protein kinase [K04456; EC 2.7.11.1]
* AKT2 (138154252): (RefSeq) RAC-beta serine\/threonine-protein kinase [K04456; EC 2.7.11.1]
* AKT1 (138173755): (RefSeq) RAC-alpha serine\/threonine-protein kinase isoform X1 [K04456; EC 2.7.11.1]
* RHOA (138167109): Ras homolog gene family, member A [K04513]
* 138169606: Ras homolog gene family, member A [K04513]
* INS (138176514): insulin [K04526]
* INSR (138164361): (RefSeq) insulin receptor isoform X1 [K04527; EC 2.7.10.1]
* GNAO1 (138157019): guanine nucleotide-binding protein G(o) subunit alpha [K04534]
* GNAI3 (138162902): guanine nucleotide-binding protein G(i) subunit alpha [K04630]
* GNAI2 (138167068): guanine nucleotide-binding protein G(i) subunit alpha [K04630]
* 138175881: guanine nucleotide-binding protein G(i) subunit alpha [K04630]
* 138176031: guanine nucleotide-binding protein G(i) subunit alpha [K04630]
* GNAS (138149458): guanine nucleotide-binding protein G(s) subunit alpha [K04632]
* 138175163: guanine nucleotide-binding protein G(q) subunit alpha [K04634]
* ID1 (138150442): DNA-binding protein inhibitor ID1 [K04680]
* IGF1R (138169220): (RefSeq) insulin-like growth factor 1 receptor [K05087; EC 2.7.10.1]
* PDGFRB (138172874): (RefSeq) platelet-derived growth factor receptor beta [K05089; EC 2.7.10.1]
* CSF1R (138172778): (RefSeq) macrophage colony-stimulating factor 1 receptor [K05090; EC 2.7.10.1]
* KIT (138175016): (RefSeq) mast\/stem cell growth factor receptor Kit isoform X1 [K05091; EC 2.7.10.1]
* FGFR2 (138169564): (RefSeq) fibroblast growth factor receptor 2 isoform X1 [K05093; EC 2.7.10.1]
* FGFR3 (138148491): (RefSeq) fibroblast growth factor receptor 3 isoform X1 [K05094; EC 2.7.10.1]
* FGFR4 (138153574): (RefSeq) fibroblast growth factor receptor 4 isoform X1 [K05095; EC 2.7.10.1]
* FLT1 (138155206): (RefSeq) vascular endothelial growth factor receptor 1 [K05096; EC 2.7.10.1]
* 138177215: vascular endothelial growth factor receptor kdr-like isoform X1 [K05096; EC 2.7.10.1]
* FLT4 (138153564): (RefSeq) vascular endothelial growth factor receptor 3 [K05097; EC 2.7.10.1]
* KDR (138175017): (RefSeq) vascular endothelial growth factor receptor 2 isoform X1 [K05098; EC 2.7.10.1]
* MET (138176289): (RefSeq) hepatocyte growth factor receptor [K05099; EC 2.7.10.1]
* TEK (138162908): (RefSeq) angiopoietin-1 receptor [K05121; EC 2.7.10.1]
* GRIN1 (138149370): glutamate receptor ionotropic, NMDA 1 [K05208]
* GRIN2A (138159387): glutamate receptor ionotropic, NMDA 2A [K05209]
* GRIN2B (138171957): glutamate receptor ionotropic, NMDA 2B [K05210]
* VEGFC (138167677): vascular endothelial growth factor C/D [K05449]
* VEGFD (138171224): vascular endothelial growth factor C/D [K05449]
* PDGFD (138155340): platelet derived growth factor C/D [K05450]
* PDGFC (138175195): platelet derived growth factor C/D [K05450]
* CSF1 (138162893): macrophage colony-stimulating factor 1 [K05453]
* IGF1 (138166749): insulin-like growth factor 1 [K05459]
* KITLG (138166669): KIT ligand [K05461]
* EFNA1 (138153800): ephrin-A [K05462]
* EFNA3 (138153805): ephrin-A [K05462]
* EFNA4 (138159664): ephrin-A [K05462]
* EFNA5 (138161325): ephrin-A [K05462]
* EFNA2 (138172298): ephrin-A [K05462]
* ANGPT1 (138155647): angiopoietin 1 [K05465]
* ANGPT2 (138144112): angiopoietin 2 [K05466]
* ANGPT4 (138150427): angiopoietin 4 [K05467]
* 138176033: membrane-associated guanylate kinase, WW and PDZ domain-containing protein 2-like [K05629]
* MAGI1 (138158151): atrophin-1 interacting protein 3 (BAI1-associated protein 1) [K05631]
* CDH1 (138159283): cadherin 1, type 1, E-cadherin [K05689]
* CTNND1 (138176785): catenin (cadherin-associated protein), delta 1 [K05690]
* 138164246: actin, cytoplasmic 2-like [K05692]
* 138167851: LOW QUALITY PROTEIN: actin, cytoplasmic 1-like [K05692]
* 138168839: actin, cytoplasmic 2-like [K05692]
* AFDN (138147824): afadin [K05702]
* SRC (138142500): (RefSeq) proto-oncogene tyrosine-protein kinase Src isoform X1 [K05704; EC 2.7.10.2]
* ITGAL (138158598): integrin alpha L [K05718]
* ITGB1 (138159995): integrin beta 1 [K05719]
* BCAR1 (138160860): breast cancer anti-estrogen resistance 1 [K05726]
* 138163037: breast cancer anti-estrogen resistance 1 [K05726]
* VAV2 (138147066): guanine nucleotide exchange factor VAV [K05730]
* VAV1 (138157530): guanine nucleotide exchange factor VAV [K05730]
* VAV3 (138162929): guanine nucleotide exchange factor VAV [K05730]
* TIAM1 (138151478): T-lymphoma invasion and metastasis-inducing protein 1 [K05731]
* ENAH (138141749): enabled [K05746]
* PFN1 (138142198): profilin [K05759]
* PFN3 (138153396): profilin [K05759]
* PFN4 (138168293): profilin [K05759]
* PFN2 (138174422): profilin [K05759]
* PLCB4 (138144117): phosphatidylinositol phospholipase C, beta [K05858; EC 3.1.4.11]
* PLCB1 (138144134): phosphatidylinositol phospholipase C, beta [K05858; EC 3.1.4.11]
* PLCB3 (138144804): phosphatidylinositol phospholipase C, beta [K05858; EC 3.1.4.11]
* 138164108: phosphatidylinositol phospholipase C, beta [K05858; EC 3.1.4.11]
* PLCB2 (138175384): phosphatidylinositol phospholipase C, beta [K05858; EC 3.1.4.11]
* PLCE1 (138169629): phosphatidylinositol phospholipase C, epsilon [K05860; EC 3.1.4.11]
* PRKCI (138157769): (RefSeq) protein kinase C iota type isoform X1 [K06069; EC 2.7.11.13]
* PRKD2 (138161976): (RefSeq) serine\/threonine-protein kinase D2 [K06070; EC 2.7.11.13]
* PRKD1 (138175532): (RefSeq) serine\/threonine-protein kinase D1 [K06070; EC 2.7.11.13]
* PRKD3 (138177424): (RefSeq) serine\/threonine-protein kinase D3 [K06070; EC 2.7.11.13]
* FARP2 (138157676): FERM, RhoGEF and pleckstrin domain protein 2 [K06082]
* PARD6B (138149415): partitioning defective protein 6 [K06093]
* PARD6A (138159411): partitioning defective protein 6 [K06093]
* PARD6G (138166534): partitioning defective protein 6 [K06093]
* TLN1 (138161952): talin [K06271]
* TLN2 (138169167): talin [K06271]
* VASP (138161946): vasodilator-stimulated phosphoprotein [K06274]
* RAPGEF1 (138147099): Rap guanine nucleotide exchange factor 1 [K06277]
* 138158899: integrin alpha M [K06461]
* ITGB2 (138170803): integrin beta 2 [K06464]
* ITGA2B (138152399): integrin alpha 2B [K06476]
* ITGB3 (138152439): integrin beta 3 [K06493]
* LCP2 (138172665): lymphocyte cytosolic protein 2 [K07361]
* LAT (138143152): linker for activation of T cells family member 1 [K07362]
* NRAS (138162824): GTPase NRas [K07828]
* RRAS (138173332): Ras-related protein R-Ras [K07829]
* MRAS (138142837): Ras-related protein M-Ras [K07831]
* RALA (138158257): Ras-related protein Ral-A [K07834]
* 138169898: Ras-related protein Ral-A [K07834]
* RALB (138145259): Ras-related protein Ral-B [K07835]
* RAP1B (138155820): Ras-related protein Rap-1B [K07836]
* RAC2 (138156648): Ras-related C3 botulinum toxin substrate 2 [K07860]
* RAC3 (138142914): Ras-related C3 botulinum toxin substrate 3 [K07861]
* SIPA1 (138144856): signal-induced proliferation-associated gene 1 [K08013]
* RAPGEF3 (138164713): Rap guanine nucleotide exchange factor 3 [K08014]
* RASSF5 (138151205): Ras association domain-containing protein 5 [K08015]
* RAPGEF2 (138168349): Rap guanine nucleotide exchange factor 2 [K08018]
* RAPGEF5 (138161801): Rap guanine nucleotide exchange factor 5 [K08019]
* RAPGEF6 (138164210): Rap guanine nucleotide exchange factor 6 [K08020]
* ADCY1 (138166976): adenylate cyclase 1 [K08041; EC 4.6.1.1]
* ADCY2 (138152866): adenylate cyclase 2 [K08042; EC 4.6.1.1]
* ADCY3 (138149093): adenylate cyclase 3 [K08043; EC 4.6.1.1]
* ADCY4 (138168944): adenylate cyclase 4 [K08044; EC 4.6.1.1]
* ADCY5 (138143711): adenylate cyclase 5 [K08045; EC 4.6.1.1]
* ADCY7 (138157069): adenylate cyclase 7 [K08047; EC 4.6.1.1]
* ADCY8 (138156031): adenylate cyclase 8 [K08048; EC 4.6.1.1]
* ADCY9 (138175939): adenylate cyclase 9 [K08049; EC 4.6.1.1]
* LPAR5 (138171997): lysophosphatidic acid receptor 5 [K08390]
* RALGDS (138147084): ral guanine nucleotide dissociation stimulator [K08732]
* 138160395: T-cell receptor beta chain V region [K10785]
* RASGRP2 (138144816): RAS guanyl-releasing protein 2 [K12361]
* RASGRP3 (138149189): RAS guanyl-releasing protein 3 [K12362]
* ARAP3 (138176586): Arf-GAP with Rho-GAP domain, ANK repeat and PH domain-containing protein 3 [K12490]
* THBS1 (138175374): thrombospondin 1 [K16857]
* VEGFB (138144798): vascular endothelial growth factor B [K16858]
* PGF (138164422): placenta growth factor [K16859]
* PDGFB (138173002): platelet-derived growth factor subunit B [K17386]
* DOCK4 (138176267): dedicator of cytokinesis protein 4 [K17697]
* SKAP1 (138143129): src kinase associated phosphoprotein 1 [K17699]
* RAP1GAP (138154450): RAP1 GTPase activating protein 1 [K17700]
* SIPA1L1 (138164360): signal-induced proliferation-associated 1 like protein 1 [K17701]
* SIPA1L2 (138143629): signal-induced proliferation-associated 1 like protein 2 [K17702]
* SIPA1L3 (138154065): signal-induced proliferation-associated 1 like protein 3 [K17703]
* APBB1IP (138159956): amyloid beta A4 precursor protein-binding family B member 1-interacting protein [K17704]
* KRIT1 (138159877): Krev interaction trapped protein 1 [K17705]
* RGS14 (138153595): regulator of G-protein signaling 14 [K17706]
* FGF1 (138172811): fibroblast growth factor 1 [K18496]
* FGF2 (138174562): fibroblast growth factor 2 [K18497]
* PRKCZ (138154194): (RefSeq) protein kinase C zeta type isoform X1 [K18952; EC 2.7.11.13]
* PRKCB (138175800): (RefSeq) protein kinase C beta type isoform X1 [K19662; EC 2.7.11.13]
* PRKCG (138173391): (RefSeq) protein kinase C gamma type [K19663; EC 2.7.11.13]
* FGF23 (138171869): fibroblast growth factor 23 [K22428]
* FGF21 (138173370): fibroblast growth factor 21 [K22429]
* FGF19 (138144705): fibroblast growth factor 19 [K22603]
